Organism: Prunus persica
Source: PpersicaCyc enzyme list, placed on PMN pathways by enzyme name (computationally predicted pathway/genome database)

Reactions in order:
1. chitin + H2O => 2 chitodextrin (EC 3.2.1.14)
   enzyme: endochitinase, encoded by Prupe.2G179300, Prupe.4G040100, Prupe.4G037900, Prupe.2G177900, Prupe.2G181500, Prupe.1G080500, Prupe.1G080700, Prupe.1G204800, Prupe.1G064500, Prupe.2G181600, Prupe.2G304600, Prupe.2G041800, Prupe.1G204700, Prupe.1G205400, Prupe.2G181400, Prupe.2G305100, Prupe.6G119700, Prupe.1G204000, Prupe.6G089400, Prupe.6G088400, Prupe.7G178500, Prupe.3G086400, Prupe.7G259000, Prupe.7G258900, Prupe.8G174900, Prupe.7G258400, Prupe.7G258500, Prupe.1G205600, Prupe.1G391300, Prupe.3G230400, Prupe.3G230500, Prupe.3G230900, Prupe.4G164000, Prupe.1G080300, Prupe.4G180800, Prupe.3G002100, Prupe.3G230600, Prupe.1G080600, Prupe.1G080800, Prupe.2G305200
2. a chitodextrin [out] => a chitodextrin [in]
   no enzyme is linked to this step in the database
3. a chitodextrin + n H2O => n N,N'-diacetylchitobiose + N,N',N''-triacetylchitotriose (EC 3.2.1.202)
   no enzyme is linked to this step in the database
4. N,N',N''-triacetylchitotriose + H2O => N,N'-diacetylchitobiose + N-acetyl-D-glucosamine (EC 3.2.1.52)
   no enzyme is linked to this step in the database
5. N,N'-diacetylchitobiose + H2O => 2 N-acetyl-D-glucosamine (EC 3.2.1.52)
   no enzyme is linked to this step in the database
   follows step 3

Genes (40): Prupe.2G179300, Prupe.4G040100, Prupe.4G037900, Prupe.2G177900, Prupe.2G181500, Prupe.1G080500, Prupe.1G080700, Prupe.1G204800, Prupe.1G064500, Prupe.2G181600, Prupe.2G304600, Prupe.2G041800, Prupe.1G204700, Prupe.1G205400, Prupe.2G181400, Prupe.2G305100, Prupe.6G119700, Prupe.1G204000, Prupe.6G089400, Prupe.6G088400, Prupe.7G178500, Prupe.3G086400, Prupe.7G259000, Prupe.7G258900, Prupe.8G174900, Prupe.7G258400, Prupe.7G258500, Prupe.1G205600, Prupe.1G391300, Prupe.3G230400, Prupe.3G230500, Prupe.3G230900, Prupe.4G164000, Prupe.1G080300, Prupe.4G180800, Prupe.3G002100, Prupe.3G230600, Prupe.1G080600, Prupe.1G080800, Prupe.2G305200

Pathway name: chitin degradation II (Vibrio)

Identifier: PWY-6902
Pathway class: Chitin Degradation; Glycan Pathways
Evidence in the reference record: computational

Summary (from the reference record of this pathway):
General Background Chitin is the second most abundant biologically produced polymer (cellulose is the most abundant). Chitin is found in the cell walls of fungi, yeast and green algae, as well as the exoskeletons of crustaceans (including planktonic types) and insects. In the marine environment chitin is an abundant polysaccharide that is a source of carbon and nitrogen for marine organisms. Its degradation by several genera of marine chitinolytic bacteria is part of the cycling of nutrients in ocean water. In addition to ocean water, chitinase genes have been identified in bacteria from freshwater and saline lakes, estuaries, and soil. Within bacteria, the ability to degrade chitin appears to be limited to the Proteobacteria, Bacteroidetes, Actinobacteria and Firmicutes (in [PMID 17933912] and reviewed in [PMID 21607543]). Some bacterial species have been shown to contain multiple chitinase genes to efficiently utilize different forms of chitin and some of its by-products [PMID 16535505]. Chitin degradation is also important in the terrestrial environment where it is degraded by chitinolytic enzymes in plants, fungi, insects and mammals, as well as other bacteria. The pathway shown here is the beginning of the chitin catabolic pathway as studied in the family Vibrionaceae (the later part of the pathway is described in chitin derivatives degradation. However, since the enzymes EC 3.2.1.14, chitinase and EC 3.2.1.52, β-N-acetylhexosaminidase are also found in many other organisms, this segment of the pathway is potentially present in a wide taxonomic range. About This Pathway The chitin catabolic pathway has been studied in species of the genus Vibrio [PMID 1761533, 11850417, 17933912, 19553519]. The proposed pathway shown here for Vibrio cholerae and Vibrio furnissii involves a core set of genes that appear to be conserved in members of the family Vibrionaceae. The predicted gene functions are based on a combination of biochemical evidence in Vibrio species, microarray expression data, experimental evidence, and bioinformatic predictions [PMID 17933912]. Overall, chitin utilization is a highly complex process that has been divided into several stages (sensing, attachment, extracellular degradation, uptake and catabolism) and involves many genes [PMID 14699052, 14983042]. The overall pathway spans the extracellular space, periplasm, and cytosol. This pathway shows reactions that can occur in the extracellular space and periplasm, as proposed and summarized in [PMID 17933912]. The cytosolic reactions are shown in pathway chitin derivatives degradation as indicated by the pathway link. Several extracellular chitinases break down the chitin polymer into chitodextrins greater than two residues in length (N-acetyl-D-glucosamine oligosaccharides, GlcNAcn) [PMID 9791107, 14983042, 16535505]. These oligosaccharides are transported into the periplasm via a specific outer membrane known as chitoporin [PMID 10913115]. Any GlcNAc monomers (N-acetyl-D-glucosamine) or GlcNAc dimers (N,N'-diacetylchitobiose) are believed to enter via nonspecific outer membrane porins (not shown) [PMID 17933912]. In the periplasm, chitodextrinases [PMID 8969204] and β-N-acetylglucosaminidases [PMID 8969205] degrade the GlcNAc oligosaccharides to monomers and dimers. The dimer (N,N'-diacetylchitobiose) is transported across the inner membrane into the cytosol by an ABC-type transporter (as shown in pathway chitin derivatives degradation) [PMID 14699052, 8969203, 17933912]. The monomer (N-acetyl-D-glucosamine) can be transported across the inner membrane into the cytosol with concomitant phosphorylation to N-acetyl-D-glucosamine 6-phosphate by a PTSGlcNAc transporter (as shown in pathway chitin derivatives degradation) [PMID 8969209, 14699052, 17933912]. The Vibrio furnissii GlcNAc/Glc PTS permease has been partially characterized [PMID 8969209]. Although not shown in this pathway, it has been suggested that because some forms of natural chitin can contain deacetylated residues (see chitin deacetylase and [PMID 16878976]) partially deacetylated chitooligosaccharides might also be found in the periplasm ([PMID 17933912]). For example, the disaccharide GlcNAc-GlcN (N-acetyl-β-D-glucosaminyl-(1→4)-D-glucosamine) was proposed to be catabolized in the periplasm by a deacetylase (VC1280) [PMID 17933912]. However, the VC1280 enzyme (see chitin oligosaccharide deacetylase) was shown by [PMID 17884842] to be secreted into the extracellular medium. It was specific for the penultimate GlcNAc moiety at the nonreducing end of chitooligosaccharides, but its action on substrate GlcNAc-GlcN was not experimentally tested. If the proposed product (GlcN)2 (chitobiose) is present in the periplasm, it could undergo PTS transport into the cytosol with concomitant phosphorylation [PMID 14983042, 17933912] as shown in pathway chitin derivatives degradation. Some other Vibrio species such as Vibrio parahaemolyticus and Vibrio alginolyticus, contain a gene that encodes an extracellular chitin disaccharide deacetylase, EC 3.5.1.105 (see chitin oligosaccharide deacetylase and chitin disaccharide deacetylase for these organisms, respectively). These enzymes hydrolyze the acetamide bond at the reducing end residue of N,N'-diacetylchitobiose (the major hydrolysis product of extracellular chitinase) to produce extracellular GlcNAc-GlcN (N-acetyl-β-D-glucosaminyl-(1→4)-D-glucosamine). This latter compound has been shown in Vibrio parahaemolyticus to be a specific inducer of chitinolytic enzyme synthesis and also a chemotactic attractant in these organisms [PMID 19553519, 21575022]. Carnivorous Plants A few plants have specialized their physiology to consume and digest insects as a source of nutrients [PMID 20009546]. Several species of carnivorous plants are known, including Nepenthes, popularly known as the pitcher plant. These plants produce pitchers, specialized morphological adaptations geared to trap, retain and digest insects [PMID 21135573]. The pitchers contain a highly acidic fluid rich in digestive enzymes. Studies have shown that when a prey is trapped the pH in the pitcher fluid drops due to the activity of proton pumps [PMID 11525511]. Several enzymes have been reported in the pitcher fluid, including β-D-xylosidase, β-1,3-glucanase and chitinases. The chitinases are essential for the degradation of the hard chitin exteriors of the insect prey [PMID 18183948].
